A KEGG organism pathway
Organism: Coniophora puteana (Eukaryotes > Fungi > Basidiomycetes > Agaricomycetes)
Projected from a reference pathway through KEGG orthologs, so not all of it need apply to this organism.

## Genes
  CONPUDRAFT_116067: DNA-dependent RNA polymerase II second largest subunit [K03010; EC 2.7.7.6]
  CONPUDRAFT_148321: beta and beta-prime subunits of DNA dependent RNA-polymerase [K03006; EC 2.7.7.6]
  CONPUDRAFT_101375: insert subdomain of RNA polymerase alpha subunit [K03011]
  CONPUDRAFT_31952: RBP11-like subunits of RNA polymerase [K03008]
  CONPUDRAFT_132203: hypothetical protein [K03015]
  CONPUDRAFT_90969: hypothetical protein [K03017]
  CONPUDRAFT_110302: beta and beta-prime subunits of DNA dependent RNA-polymerase [K03021; EC 2.7.7.6]
  CONPUDRAFT_164689: beta and beta-prime subunits of DNA dependent RNA-polymerase [K03018; EC 2.7.7.6]
  CONPUDRAFT_162063: RBP11-like subunits of RNA polymerase [K03020]
  CONPUDRAFT_136940: hypothetical protein [K03027]
  CONPUDRAFT_118168: hypothetical protein [K03023]
  CONPUDRAFT_115069: hypothetical protein [K14721]
  CONPUDRAFT_144945: hypothetical protein [K03025]
  CONPUDRAFT_108151: hypothetical protein [K03024]
  CONPUDRAFT_169647: hypothetical protein [K03022]
  CONPUDRAFT_165304: hypothetical protein [K25304]
  CONPUDRAFT_113195: hypothetical protein [K03019]
  CONPUDRAFT_105468: hypothetical protein [K03019]
  CONPUDRAFT_164888: beta and beta-prime subunits of DNA dependent RNA-polymerase [K03002; EC 2.7.7.6]
  CONPUDRAFT_114388: DNA-directed RNA polymerase I kDa polypeptide [K03000]
  CONPUDRAFT_121639: hypothetical protein [K03004]
  CONPUDRAFT_168441: Rpa49 subunit specific to nuclear RNA polymerase I [K03005]
  CONPUDRAFT_163398: RPB5 subunit of DNA-directed RNA polymerase [K03013]
  CONPUDRAFT_116112: RNA polymerase Rpb6 [K03014]
  CONPUDRAFT_133976: RNA polymerase I [K03016]
  CONPUDRAFT_81756: hypothetical protein [K03009]
  CONPUDRAFT_91730: hypothetical protein [K03007]

This pathway is RNA polymerase - Coniophora puteana.
KEGG pathway cput03020
Class: Genetic Information Processing > Transcription
